Phospholipid metabolism in Clostridium luticellarii

Class: Lipid metabolism. Proteins placed by automatic annotation (unreviewed entries).

Member: phosphate acyltransferase (EC 2.3.1.274). Genes: plsX (CLLU_05140, A0A2T0BRB6)
  a fatty acyl-[ACP] + phosphate = an acyl phosphate + holo-[ACP] [RHEA:42292]
